One subsystem of AGORA2 Lachnospira pectinoschiza ERR1022401, a genome-scale metabolic model of Lachnospira pectinoschiza ERR1022401, version 2.01: 3 reactions and 6 genes.
Reactions are grouped by the subsystem they have in other AGORA2 strains.

1. prephenate dehydrogenase, EC 1.3.1.12
   NAD+ + Prephenate -> 3-(4-hydroxyphenyl)pyruvate + CO2 + NADH  (cytoplasm)
   Genes: ERR1022401.contigs.RAST.CDS.2118
   MetaNetX MNXR4402

2. Tyrosine Transaminase, EC 2.6.1.1, 2.6.1.5, 2.6.1.57, 2.6.1.9
   2-Oxoglutarate + L-tyrosine <-> 3-(4-hydroxyphenyl)pyruvate + L-glutamate  (cytoplasm)
   Genes: ERR1022401.contigs.RAST.CDS.2460 or ERR1022401.contigs.RAST.CDS.517 or ERR1022401.contigs.RAST.CDS.2092 or ERR1022401.contigs.RAST.CDS.2092 or (unknown gene and (ERR1022401.contigs.RAST.CDS.2248 or ERR1022401.contigs.RAST.CDS.2093))
   KEGG R00734; MetaNetX MNXR105000

3. PrephenateNADP+ oxidoreductase(decarboxylating), EC 1.3.1.13
   NADP+ + Prephenate -> 3-(4-hydroxyphenyl)pyruvate + CO2 + NADPH  (cytoplasm)
   Genes: ERR1022401.contigs.RAST.CDS.2118
   MetaNetX MNXR4403

Subsystem: Tyrosine metabolism